MapMan bin: Carbohydrate metabolism > starch metabolism > degradation > phosphorylation > regulatory protein (LESV)
Species: Arabidopsis thaliana
Database: MapMan bin assignment (MapMan store resource 532)
Identifier: 3.2.3.1.4
Parent bin: Carbohydrate metabolism > starch metabolism > degradation > phosphorylation

Genes assigned to this bin (1):
- AT3G55760 (uncharacterized protein)
